Organism: Gelatoporia subvermispora B. Proteins placed by automatic annotation (unreviewed entries).

Sub-pathway: nicotinate D-ribonucleotide from nicotinate
Step 1 of 1: nicotinate phosphoribosyltransferase (EC 6.3.4.21). Genes: CERSUDRAFT_117911 (M2R2Z5)
  5-phospho-alpha-D-ribose 1-diphosphate + nicotinate + ATP + H2O = nicotinate beta-D-ribonucleotide + ADP + phosphate + diphosphate [RHEA:36163]

Sub-pathway: quinolinate from L-kynurenine
Step 1 of 3: kynurenine 3-monooxygenase (EC 1.14.13.9). Genes: BNA4 (CERSUDRAFT_113575, M2RI18)
  L-kynurenine + NADPH + O2 + H(+) = 3-hydroxy-L-kynurenine + NADP(+) + H2O [RHEA:20545]
Step 2 of 3: kynureninase (EC 3.7.1.3). Genes: BNA5 (CERSUDRAFT_113581, M2R1Q3)
  3-hydroxy-L-kynurenine + H2O = 3-hydroxyanthranilate + L-alanine + H(+) [RHEA:25143]
  L-kynurenine + H2O = anthranilate + L-alanine + H(+) [RHEA:16813]
Step 3 of 3: 3-hydroxyanthranilate 3,4-dioxygenase (EC 1.13.11.6). Genes: BNA1 (CERSUDRAFT_115199, M2RCT2)
  3-hydroxyanthranilate + O2 = (2Z,4Z)-2-amino-3-carboxymuconate 6-semialdehyde [RHEA:17953]

Sub-pathway: nicotinate D-ribonucleotide from quinolinate
Step 1 of 1: nicotinate-nucleotide diphosphorylase (carboxylating) (EC 2.4.2.19). Genes: CERSUDRAFT_44216 (M2R925)
  nicotinate beta-D-ribonucleotide + CO2 + diphosphate = quinolinate + 5-phospho-alpha-D-ribose 1-diphosphate + 2 H(+) [RHEA:12733]

Sub-pathway: deamido-NAD(+) from nicotinate D-ribonucleotide
Step 1 of 1: nicotinate-nucleotide adenylyltransferase (EC 2.7.7.18); nicotinamide-nucleotide adenylyltransferase (EC 2.7.7.1). Genes: CERSUDRAFT_118252 (M2PC23)
  nicotinate beta-D-ribonucleotide + ATP + H(+) = deamido-NAD(+) + diphosphate [RHEA:22860]
  beta-nicotinamide D-ribonucleotide + ATP + H(+) = diphosphate + NAD(+) [RHEA:21360]

Sub-pathway: NAD(+) from deamido-NAD(+) (L-Gln route)
Step 1 of 1: NAD(+) synthase (glutamine-hydrolyzing) (EC 6.3.5.1). Genes: CERSUDRAFT_133367 (M2RJ15)
  deamido-NAD(+) + L-glutamine + ATP + H2O = L-glutamate + AMP + diphosphate + NAD(+) + H(+) [RHEA:24384]

Pathway: NAD(+) biosynthesis (cofactor biosynthesis) in Gelatoporia subvermispora B.
